Aeromonas_bestiarum_S9_bc9__testmultiplegenomes_RAST_fbamodel_SEED_model (TheMEMOLab/SalmonMicrobialGenomeAtlas_SMGA): Lysine biosynthesis
Organism: Aeromonas bestiarum
12 reactions and 10 genes.
The model file names no subsystems; reactions are grouped by the subsystem or pathway that their identifiers have in BiGG, VMH, KEGG or MetaCyc, so a group may be only a fragment of its pathway.

reaction | equation | compartment | EC | gene rule | PMID
rxn03012_c0: rxn03012 | L-2-Amino-6-oxopimelate -> H2O + H+ + tetrahydrodipicolinate | cytosol_0 | 3.5.99.- | unknown gene | -
rxn03031_c0: Succinyl CoA 2 3 4 5 tetrahydropyridine 2 6 dicarboxylate N succinyltransferase | H2O + Succinyl-CoA + tetrahydrodipicolinate -> CoA + N-Succinyl-L-2-amino-6-oxopimelate | cytosol_0 | 2.3.1.117 | Aeromonas_bestiarum_S9_bc9__testmultiplegenomes.RAST.CDS.4572 or Aeromonas_bestiarum_S9_bc9__testmultiplegenomes.RAST.CDS.2451 | -
rxn03087_c0: N Succinyl L 2 6 diaminoheptanedioate 2 oxoglutarate amino transferase | L-Glutamate + N-Succinyl-L-2-amino-6-oxopimelate -> N-Succinyl-L-2,6-diaminopimelate + 2-Oxoglutarate | cytosol_0 | 2.6.1.17 | unknown gene | -
rxn01973_c0: N-Succinyl-LL-2,6-diaminoheptanedioate amidohydrolase | H2O + N-Succinyl-L-2,6-diaminopimelate <-> Succinate + LL-2,6-Diaminopimelate | cytosol_0 | 3.5.1.18 | Aeromonas_bestiarum_S9_bc9__testmultiplegenomes.RAST.CDS.2080 | -
rxn01974_c0: LL-2,6-Diaminoheptanedioate 2-epimerase | LL-2,6-Diaminopimelate <-> meso-2,6-Diaminopimelate | cytosol_0 | 5.1.1.7 | Aeromonas_bestiarum_S9_bc9__testmultiplegenomes.RAST.CDS.3225 | -
rxn02011_c0: UDP N acetylmuramoyl L alanyl D glutamate L meso 2 6 diaminoheptanedioate gamma ligase ADP forming | ATP + meso-2,6-Diaminopimelate + UDP-N-acetylmuramoyl-L-alanyl-D-glutamate -> ADP + Phosphate + H+ + UDP-N-acetylmuramoyl-L-alanyl-D-gamma-glutamyl-meso-2-6-diaminopimelate | cytosol_0 | 6.3.2.13 | Aeromonas_bestiarum_S9_bc9__testmultiplegenomes.RAST.CDS.4104 | -
rxn03164_c0: UDP N acetylmuramoyl L alanyl D glutamyl meso 2 6 diaminoheptanedioate D alanyl D alanine ligaseADP forming | ATP + Ala-Ala + UDP-N-acetylmuramoyl-L-alanyl-D-gamma-glutamyl-meso-2-6-diaminopimelate -> ADP + Phosphate + H+ + UDP-N-acetylmuramoyl-L-alanyl-D-glutamyl-6-carboxy-L-lysyl-D-alanyl- D-alanine | cytosol_0 | 6.3.2.10, 6.3.2.15 | Aeromonas_bestiarum_S9_bc9__testmultiplegenomes.RAST.CDS.4105 | -
rxn00313_c0: meso 2 6 diaminoheptanedioate carboxy lyase L lysine forming | H+ + meso-2,6-Diaminopimelate -> CO2 + L-Lysine | cytosol_0 | 4.1.1.20 | Aeromonas_bestiarum_S9_bc9__testmultiplegenomes.RAST.CDS.3226 | -
rxn02929_c0: 2,3,4,5-Tetrahydrodipicolinate:NADP+ oxidoreductase | NADP + tetrahydrodipicolinate <-> NADPH + H+ + Dihydrodipicolinate | cytosol_0 | 1.3.1.26 | Aeromonas_bestiarum_S9_bc9__testmultiplegenomes.RAST.CDS.814 | -
rxn39452_c0: 2,3,4,5-tetrahydrodipicolinate:NADP+ 4-oxidoreductase | H2O + NADP + tetrahydrodipicolinate <-> NADPH + H+ + (2S,4S)-4-Hydroxy-2,3,4,5-tetrahydrodipicolinate | cytosol_0 | - | Aeromonas_bestiarum_S9_bc9__testmultiplegenomes.RAST.CDS.814 | -
rxn40037_c0: L-aspartate-4-semialdehyde hydro-lyase [adding pyruvate and cyclizing; (2S,4S)-4-hydroxy-2,3,4,5-tetrahydrodipicolinate-forming] | Pyruvate + L-Aspartate4-semialdehyde <-> H2O + H+ + (2S,4S)-4-Hydroxy-2,3,4,5-tetrahydrodipicolinate | cytosol_0 | 4.3.3.7 | Aeromonas_bestiarum_S9_bc9__testmultiplegenomes.RAST.CDS.4196 or Aeromonas_bestiarum_S9_bc9__testmultiplegenomes.RAST.CDS.2770 | -
rxn39451_c0: 2,3,4,5-tetrahydrodipicolinate:NAD+ 4-oxidoreductase | H2O + NAD + tetrahydrodipicolinate <-> NADH + H+ + (2S,4S)-4-Hydroxy-2,3,4,5-tetrahydrodipicolinate | cytosol_0 | 1.17.1.8 | Aeromonas_bestiarum_S9_bc9__testmultiplegenomes.RAST.CDS.814 | -